Pathway: Phenazine biosynthesis - Planktothrix rubescens
KEGG pathway prun00405
Organism: Planktothrix rubescens (Prokaryotes > Bacteria > Cyanobacteriota > Planktothrix)
The steps and any description are KEGG's general ones. This genome's genes are matched to them by orthology.
Class: Metabolism > Biosynthesis of other secondary metabolites

Reactions
- (5S,6S)-6-Amino-5-hydroxycyclohexa-1,3-diene-1-carboxylate <=> (1R,6S)-6-Amino-5-oxocyclohex-2-ene-1-carboxylate (R09707, EC 5.3.3.17). Catalysed by trans-2,3-dihydro-3-hydroxyanthranilate isomerase: PCC7821_04643.
- Chorismate => Anthranilate. Chorismate + L-Glutamine <=> Anthranilate + Pyruvate + L-Glutamate (R00986, EC 4.1.3.27). Catalysed by anthranilate synthase component I: trpE (PCC7821_00236); anthranilate synthase component II: trpG (PCC7821_01782).
